Pyrimidine catabolism in Anaerococcus mediterraneensis Marseille P2765
Subsystem of EMBL GEMs Anaerococcus mediterraneensis Marseille P2765, a genome-scale metabolic model of Anaerococcus mediterraneensis Marseille P2765. It holds 3 reactions and 2 genes.
The model file names no subsystems; reactions are grouped by the subsystem or pathway that their identifiers have in BiGG, VMH, KEGG or MetaCyc, so a group may be only a fragment of its pathway.

1. Dihydropyrimidinase (5,6-dihydrouracil), EC 3.5.2.2
   5,6-dihydrouracil + H2O → H+ + N-Carbamoyl-beta-alanine  (cytosol)

2. B-ureidopropionase, EC 3.5.1.6
   2 H+ + H2O + N-Carbamoyl-beta-alanine → Beta-Alanine + CO2 + Ammonium  (cytosol)
   Genes: WP_072537869.1

3. Dihydrouracil dehydrogenase (NADP), EC 1.3.1.2
   5,6-dihydrouracil + NADP+ ⇌ H+ + NADPH + Uracil  (cytosol)
   Genes: WP_072537874.1

Genes: WP_072537874.1, WP_072537869.1